UMP biosynthesis via de novo pathway in Prolemur simus

Class: Pyrimidine metabolism. Proteins placed by automatic annotation (unreviewed entries).

Sub-pathway: (S)-dihydroorotate from bicarbonate
Step 2 of 3: aspartate carbamoyltransferase (EC 2.1.3.2); carbamoyl-phosphate synthase (glutamine-hydrolyzing) (EC 6.3.5.5); dihydroorotase (EC 3.5.2.3); carbamoyl-phosphate synthase (ammonia) (EC 6.3.4.16); glutaminase (EC 3.5.1.2). Genes: CAD (A0A8C8YUQ5)
  carbamoyl phosphate + L-aspartate = N-carbamoyl-L-aspartate + phosphate + H(+) [RHEA:20013]
  hydrogencarbonate + L-glutamine + 2 ATP + H2O = carbamoyl phosphate + L-glutamate + 2 ADP + phosphate + 2 H(+) [RHEA:18633]
  (S)-dihydroorotate + H2O = N-carbamoyl-L-aspartate + H(+) [RHEA:24296]
  hydrogencarbonate + NH4(+) + 2 ATP = carbamoyl phosphate + 2 ADP + phosphate + 2 H(+) [RHEA:18029]
  L-glutamine + H2O = L-glutamate + NH4(+) [RHEA:15889]

Sub-pathway: orotate from (S)-dihydroorotate (quinone route)
Step 1 of 1: dihydroorotate dehydrogenase (quinone) (EC 1.3.5.2). Genes: DHODH (A0A8C8ZEK5)
  (S)-dihydroorotate + a quinone = orotate + a quinol [RHEA:30187]

Sub-pathway: UMP from orotate
Step 2 of 2: orotidine-5'-phosphate decarboxylase (EC 4.1.1.23); orotate phosphoribosyltransferase (EC 2.4.2.10). Genes: UMPS (A0A8C8ZQG5)
  orotidine 5'-phosphate + H(+) = UMP + CO2 [RHEA:11596]
  orotidine 5'-phosphate + diphosphate = orotate + 5-phospho-alpha-D-ribose 1-diphosphate [RHEA:10380]

Not placed at a step:
Other members. Genes: UMPS (A0A8C9DLX0)
